A KEGG organism pathway
Organism: Svornostia abyssi (Prokaryotes > Bacteria > Actinomycetota > Svornostia)
The steps and any description are KEGG's general ones. This genome's genes are matched to them by orthology.

## Reactions
1,2-Dichloroethane => 2-Chloroethanol. 1,2-Dichloroethane + H2O <=> 2-Chloroethanol + Hydrochloric acid (R05284, EC 3.8.1.5). Catalysed by haloalkane dehalogenase: LRS13_07780, LRS13_13565.
Chloroacetaldehyde => Chloroacetic acid. Chloroacetaldehyde + NAD+ + H2O <=> Chloroacetic acid + NADH + H+ (R05286, EC 1.2.1.3). Catalysed by aldehyde dehydrogenase (NAD+): LRS13_14500.
Chloroacetic acid => Glycolate. Chloroacetic acid + H2O <=> Glycolate + Hydrochloric acid (R05287, EC 3.8.1.2). Catalysed by 2-haloacid dehalogenase: LRS13_01260.
trans-1,3-Dichloropropene => trans-3-Chloro-2-propene-1-ol. trans-1,3-Dichloropropene + H2O <=> trans-3-Chloro-2-propene-1-ol + Hydrochloric acid (R05367, EC 3.8.1.5). Catalysed by haloalkane dehalogenase: LRS13_07780, LRS13_13565.
trans-3-Chloro-2-propene-1-ol => trans-3-Chloroallyl aldehyde. trans-3-Chloro-2-propene-1-ol + NAD+ <=> trans-3-Chloroallyl aldehyde + NADH + H+ (R05233, EC 1.1.1.1). Catalysed by S-(hydroxymethyl)glutathione dehydrogenase / alcohol dehydrogenase: LRS13_11275; alcohol dehydrogenase, propanol-preferring: LRS13_15520.
trans-3-Chloroallyl aldehyde => trans-3-Chloroacrylic acid. trans-3-Chloroallyl aldehyde + H2O <=> trans-3-Chloroacrylic acid + 2 H+ (R05237, EC 1.2.1.3). Catalysed by aldehyde dehydrogenase (NAD+): LRS13_14500.
cis-1,3-Dichloropropene => cis-3-Chloro-2-propene-1-ol. cis-1,3-Dichloropropene + H2O <=> cis-3-Chloro-2-propene-1-ol + Hydrochloric acid (R05368, EC 3.8.1.5). Catalysed by haloalkane dehalogenase: LRS13_07780, LRS13_13565.
cis-3-Chloro-2-propene-1-ol => cis-3-Chloroallyl aldehyde. cis-3-Chloro-2-propene-1-ol + NAD+ <=> cis-3-Chloroallyl aldehyde + NADH + H+ (R05234, EC 1.1.1.1). Catalysed by S-(hydroxymethyl)glutathione dehydrogenase / alcohol dehydrogenase: LRS13_11275; alcohol dehydrogenase, propanol-preferring: LRS13_15520.
cis-3-Chloroallyl aldehyde => cis-3-Chloroacrylic acid. cis-3-Chloroallyl aldehyde + H2O <=> cis-3-Chloroacrylic acid + 2 H+ (R05238, EC 1.2.1.3). Catalysed by aldehyde dehydrogenase (NAD+): LRS13_14500.

The pathway described above: Chloroalkane and chloroalkene degradation - Svornostia abyssi
KEGG pathway pbaj00625
Class: Metabolism > Xenobiotics biodegradation and metabolism
